Xylella fastidiosa ICMP 15197

Carbohydrate-active enzymes of this genome, by CAZy family (locus or protein name [GenBank protein]).
Taxonomy ID: 2371
Lineage: cellular organisms; Bacteria; Pseudomonadati; Pseudomonadota; Gammaproteobacteria; Lysobacterales; Lysobacteraceae; Xylella
Glycoside Hydrolases (GH) in 28 proteins; GlycosylTransferases (GT) in 28 proteins; Carbohydrate Esterases (CE) in 2 proteins; Carbohydrate-Binding Modules (CBM) in 5 proteins

GH2 (1): PXH81_10000 [WDV84143.1]
GH3 (3): PXH81_10005 [WDV82721.1]; PXH81_08960 (BglX) [WDV82532.1]; PXH81_07590 (NagZ) [WDV82289.1]
GH5 (1): PXH81_11210 [WDV82929.1]
GH5+CBM63 (1): PXH81_10160 [WDV82748.1]
GH6+CBM2 (1): PXH81_02745 [WDV84050.1]
GH18 (1): PXH81_09990 [WDV82719.1]
GH20 (1): PXH81_09995 [WDV82720.1]
GH23 (2): PXH81_03145 [WDV84056.1]; PXH81_09725 [WDV82670.1]
GH24 (4): PXH81_07285 [WDV84111.1]; PXH81_05430 [WDV83952.1]; PXH81_03405 [WDV83588.1]; PXH81_06085 [WDV82022.1]
GH25 (1): PXH81_07715 (fragment) [WDV84116.1]
GH28 (1): PXH81_08125 [WDV82384.1]
GH29 (2): PXH81_00400 [WDV83061.1]; PXH81_11235 [WDV82934.1]
GH35 (1): PXH81_10025 [WDV82725.1]
GH92 (1): PXH81_10020 [WDV82724.1]
GH103 (1): PXH81_06770 (MltB) [WDV82147.1]
GH125 (1): PXH81_10015 [WDV82723.1]
GH144 (1): PXH81_08030 [WDV82368.1]
GH186 (1): PXH81_11105 [WDV82908.1]
GHnc (3): PXH81_07425 [WDV82259.1]; PXH81_11820 [WDV84194.1]; PXH81_06775 [WDV82148.1]
GT2 (7): PXH81_06280 [WDV84092.1]; PXH81_06275 [WDV82060.1]; PXH81_06330 (MdoH) [WDV82068.1]; PXH81_00720 [WDV83117.1]; PXH81_08435 [WDV82440.1]; PXH81_07220 [WDV82226.1]; PXH81_04570 [WDV83794.1]
GT4 (5): PXH81_00380 [WDV83057.1]; PXH81_07625 [WDV82296.1]; PXH81_03890 [WDV83678.1]; PXH81_09830 [WDV82689.1]; PXH81_09860 [WDV82695.1]
GT4+GT4 (2): PXH81_08455 [WDV82444.1]; PXH81_09820 [WDV82687.1]
GT9 (1): PXH81_06650 [WDV82128.1]
GT19 (1): PXH81_01665 (LpxB) [WDV83278.1]
GT26 (1): PXH81_07610 [WDV82293.1]
GT28 (1): PXH81_10215 (MurG) [WDV82759.1]
GT30 (1): PXH81_00395 (WaaA) [WDV83060.1]
GT51 (4): PXH81_07050 (PbpC) [WDV82193.1]; PXH81_05925 (MtgA) [WDV84091.1]; PXH81_09255 [WDV82581.1]; PXH81_09835 (MrcB) [WDV82690.1]
GT70 (1): PXH81_07615 [WDV82294.1]
GT119 (2): PXH81_10220 (FtsW) [WDV82760.1]; PXH81_02930 (RodA) [WDV83499.1]
GT121 (2): PXH81_00385 [WDV83058.1]; PXH81_04565 [WDV83793.1]
CE9 (1): PXH81_03870 (NagA) [WDV83674.1]
CE11 (1): PXH81_10185 (LpxC) [WDV82753.1]
CBM2 (1): PXH81_10130 [WDV84146.1]
CBM50 (2): PXH81_09645 [WDV82654.1]; PXH81_09955 [WDV82714.1]